Pathway: Sulfur relay system - Perognathus longimembris pacificus (Pacific pocket mouse)
KEGG pathway plop04122
Organism: Perognathus longimembris pacificus (Pacific pocket mouse) (Eukaryotes > Animals > Mammals > Rodents)
Projected from a reference pathway through KEGG orthologs, so not all of it need apply to this organism.
Class: Genetic Information Processing > Folding, sorting and degradation

Interactions and regulation (reference wiring, genes placed by orthology):
  Key: -> activation, -| inhibition, => induced expression, =| repressed expression, --- binding, -+- dissociation, ..> indirect effect, -/- lost interaction, ... state change.
  Nfs1 -> Tst/Mpst
  Tst/Mpst -> Mocs3
  Ctu1 -> Ctu2
  Nfs1 -> Mocs3
  Urm1 -> Mocs3
  Mocs2 --- Mocs3

Genes:
  Tst (125358642): thiosulfate sulfurtransferase [K01011; EC 2.8.1.1, 2.8.1.2]
  Mpst (125358652): 3-mercaptopyruvate sulfurtransferase [K01011; EC 2.8.1.1, 2.8.1.2]
  Mocs2 (125367488): molybdopterin synthase catalytic subunit [K03635; EC 2.8.1.12]
  Nfs1 (125353419): cysteine desulfurase, mitochondrial isoform X1 [K04487; EC 2.8.1.7]
  Mocs3 (125353891): adenylyltransferase and sulfurtransferase MOCS3 [K11996; EC 2.7.7.80, 2.8.1.11]
  Urm1 (125349709): ubiquitin-related modifier 1 [K12161]
  Ctu1 (125338520): cytoplasmic tRNA 2-thiolation protein 1 [K14168; EC 2.7.7.-]
  Ctu2 (125358090): cytoplasmic tRNA 2-thiolation protein 2 [K14169]
